MapMan bin: Clade-specific metabolism > Brassicaceae > glucosinolate biosynthesis > secondary modifications
Species: Populus trichocarpa
Database: MapMan bin assignment (PLAZA 5.0)
Identifier: 30.1.1.10
Parent bin: Clade-specific metabolism > Brassicaceae > glucosinolate biosynthesis
Child terms with annotated genes: Clade-specific metabolism > Brassicaceae > glucosinolate biosynthesis > secondary modifications > benzoyl-CoA ligase (BZO1) (6)

Clade-specific metabolism > Brassicaceae > glucosinolate biosynthesis > secondary modifications > benzoyl-CoA ligase (BZO1) (6):
- LOC18099805 (trans-cinnamate:CoA ligase, peroxisomal)
- LOC18106559 (trans-cinnamate:CoA ligase, peroxisomal-like)
- LOC18106561 (trans-cinnamate:CoA ligase, peroxisomal)
- LOC7458915 (trans-cinnamate:CoA ligase, peroxisomal)
- LOC7479664 (trans-cinnamate:CoA ligase, peroxisomal)
- LOC7487416 (trans-cinnamate:CoA ligase, peroxisomal)
